L-proline biosynthesis III in Hapterophycus canaliculatus
Subsystem of phaeogem Hapterophycus canaliculatus MALE, a genome-scale metabolic model of Hapterophycus canaliculatus. It holds 3 reactions and 15 genes.

reaction | equation | compartment | EC | gene rule | PMID
Ornithine--oxo-glutarate aminotransferase | L-ornithine + 2-oxoglutarate <=> L-glutamate + L-glutamate-5-semialdehyde | cytosol | - | (H_canaliculatus_M_contigs64639_1_1 and H_canaliculatus_M_contigs52106_1_1) or (H_canaliculatus_M_contigs19444_1_1 and H_canaliculatus_M_contigs52106_1_1 and H_canaliculatus_M_contigs64639_1_1 and H_canaliculatus_M_contigs32654_1_1 and H_canaliculatus_M_contigs47199_2_1) or (H_canaliculatus_M_contigs19444_1_1 and H_canaliculatus_M_contigs47199_2_1) or (H_canaliculatus_M_contigs64639_1_1) or (H_canaliculatus_M_contigs32654_1_1) | -
L-glutamate 5-semialdehyde dehydratase (spontaneous) | H+ + H2O + (S)-1-pyrroline-5-carboxylate <=> L-glutamate-5-semialdehyde | cytosol | - | - | -
L-Proline:NAD+ 5-oxidoreductase | (S)-1-pyrroline-5-carboxylate + NAD(P)H + 2 H+ => L-proline + NAD(P)+ | cytosol | - | (H_canaliculatus_M_contigs50827_1_1 and H_canaliculatus_M_contigs40465_1_1) or (H_canaliculatus_M_contigs4371_1_1 and H_canaliculatus_M_contigs2787_1_1) or (H_canaliculatus_M_contigs40465_1_1) or (H_canaliculatus_M_contigs47146_1_1) or (H_canaliculatus_M_contigs4371_1_1) or (H_canaliculatus_M_contigs50827_1_1 and H_canaliculatus_M_contigs59126_1_1 and H_canaliculatus_M_contigs40465_1_1 and H_canaliculatus_M_contigs41853_1_1) or (H_canaliculatus_M_contigs40585_1_1) or (H_canaliculatus_M_contigs50827_1_1) or (H_canaliculatus_M_contigs41772_1_1 and H_canaliculatus_M_contigs10423_1_1) | -